Glycolate biosynthesis in Pseudomonas fulva 12-X

Class: Organic acid metabolism. Proteins placed by automatic annotation (unreviewed entries).

Sub-pathway: glycolate from 2-phosphoglycolate
Step 1 of 1: phosphoglycolate phosphatase (EC 3.1.3.18). Genes: gph (Psefu_3928, F6AI58)
  2-phosphoglycolate + H2O = glycolate + phosphate [RHEA:14369]
